# Cell cycle - Caulobacter - Hirschia baltica
KEGG pathway hba04112
Organism: Hirschia baltica (Prokaryotes > Bacteria > Alphaproteobacteria > Hirschia)
Derived from the reference map by orthology, which does not show that the pathway is active here.
Class: Cellular Processes > Cell growth and death

Interactions and regulation (reference wiring, genes placed by orthology)
* Hbal_1433 [aspartyl protease family protein] activates Hbal_0927 [podJ].
* Hbal_0927 [podJ] binds Hbal_1285 [pleC].
* Hbal_1285 [pleC] activates Hbal_1992 [pleD] by phosphorylation.
* Hbal_1285 [pleC] inhibits Hbal_1993 [divK] by dephosphorylation.
* Hbal_1993 [divK] inhibits Hbal_0257 [cckA].
* Hbal_0257 [cckA] activates Hbal_0144 [chpT] by phosphorylation.
* Hbal_0144 [chpT] activates Hbal_2222 [ctrA] by phosphorylation.
* Hbal_0144 [chpT] inhibits Hbal_2986 [cpdR] by phosphorylation.
* Hbal_2222 [ctrA] induces expression of Hbal_1993 [divK], Hbal_0652 [hfaA], Hbal_0651 [hfaB], Hbal_0404 [ftsQ], Hbal_0406 [ftsZ], Hbal_0405 [ftsA], Hbal_0392 [ftsW], Hbal_0393 [murG], Hbal_1066 [ccrM], Hbal_0797 [flp]/Hbal_0843 [flp], Hbal_1992 [pleD], Hbal_1582 [dgcB] and Hbal_2970 [rcdA].
* Hbal_2222 [ctrA] represses expression of Hbal_0927 [podJ].
* Hbal_3038 [dnaA] induces expression of Hbal_0341 [gcrA], Hbal_0927 [podJ] and Hbal_1944 [dnaB].
* Hbal_0341 [gcrA] induces expression of Hbal_2222 [ctrA], Hbal_0927 [podJ] and Hbal_1285 [pleC].
* Hbal_0341 [gcrA] represses expression of Hbal_1944 [dnaB].
* Hbal_1800 [lon] inhibits Hbal_1066 [ccrM].
* The complex of Hbal_0752 [clpP]/Hbal_1802 [clpP] + Hbal_1801 [clpX] inhibits Hbal_2222 [ctrA].
* The complex of Hbal_0752 [clpP]/Hbal_1802 [clpP] + Hbal_1801 [clpX] inhibits Hbal_2986 [cpdR].

Genes
* Hbal_1800: ATP-dependent protease La [K01338; EC 3.4.21.53]
* Hbal_0752: Endopeptidase Clp [K01358; EC 3.4.21.92]
* Hbal_1802: Endopeptidase Clp [K01358; EC 3.4.21.92]
* Hbal_3038: chromosomal replication initiator protein DnaA [K02313]
* Hbal_1944: replicative DNA helicase [K02314; EC 5.6.2.3]
* Hbal_1992: response regulator receiver modulated diguanylate cyclase [K02488; EC 2.7.7.65]
* Hbal_0393: Undecaprenyldiphospho-muramoylpentapeptide beta-N-acetylglucosaminyltransferase [K02563; EC 2.4.1.227]
* Hbal_0797: Flp/Fap pilin component [K02651]
* Hbal_0843: Flp/Fap pilin component [K02651]
* Hbal_0406: cell division protein FtsZ [K03531]
* Hbal_1801: ATP-dependent Clp protease, ATP-binding subunit ClpX [K03544]
* Hbal_0392: cell cycle protein [K03588; EC 2.4.99.28]
* Hbal_0404: cell division protein FtsQ [K03589]
* Hbal_0405: cell division protein FtsA [K03590]
* Hbal_1433: aspartyl protease family protein [K06985]
* Hbal_1285: histidine kinase [K07716; EC 2.7.13.3]
* Hbal_1993: response regulator receiver protein [K11443]
* Hbal_1710: peptidase M50 [K11749; EC 3.4.24.-]
* Hbal_1066: DNA methylase N-4/N-6 domain protein [K13581; EC 2.1.1.72]
* Hbal_0927: localization factor PodJL [K13582]
* Hbal_0341: GcrA cell cycle regulator [K13583]
* Hbal_2222: two component transcriptional regulator, winged helix family [K13584]
* Hbal_0652: holdfast attachment protein HfaA [K13585]
* Hbal_0651: holdfast attachment protein HfaB [K13586]
* Hbal_0257: histidine kinase [K13587; EC 2.7.13.3]
* Hbal_0144: conserved hypothetical protein [K13588]
* Hbal_2986: response regulator receiver protein [K13589]
* Hbal_1582: diguanylate cyclase [K13590; EC 2.7.7.65]
* Hbal_1581: diguanylate cyclase [K13591]
* Hbal_2970: regulator of CtrA degradation [K13592]
* Hbal_0976: cyclic-di-GMP phosphodiesterase, flagellum assembly factor TipF [K13593]
